LPS lipid A biosynthesis in Sulfurimonas hongkongensis

Class: Bacterial outer membrane biogenesis. Proteins placed by automatic annotation (unreviewed entries).

Member: UDP-N-acetylglucosamine diphosphorylase (EC 2.7.7.23); glucosamine-1-phosphate N-acetyltransferase (EC 2.3.1.157). Genes: glmU (M947_01620, T0JHD2)
  N-acetyl-alpha-D-glucosamine 1-phosphate + UTP + H(+) = UDP-N-acetyl-alpha-D-glucosamine + diphosphate [RHEA:13509]
  alpha-D-glucosamine 1-phosphate + acetyl-CoA = N-acetyl-alpha-D-glucosamine 1-phosphate + CoA + H(+) [RHEA:13725]
Member: UDP-3-O-(3-hydroxymyristoyl)glucosamine N-acyltransferase (EC 2.3.1.191). Genes: lpxD (M947_00730, T0L3C3)
  a UDP-3-O-[(3R)-3-hydroxyacyl]-alpha-D-glucosamine + a (3R)-hydroxyacyl-[ACP] = a UDP-2-N,3-O-bis[(3R)-3-hydroxyacyl]-alpha-D-glucosamine + holo-[ACP] + H(+) [RHEA:53836]
